Organism: Sphingomonas zeae. Proteins placed by automatic annotation (unreviewed entries).

Member: D-alanine--D-alanine ligase (EC 6.3.2.4). Genes: ddl (HP438_16120, A0A7Y6B8H9)
  2 D-alanine + ATP = D-alanyl-D-alanine + ADP + phosphate + H(+) [RHEA:11224]
Member: UDP-N-acetylmuramate dehydrogenase (EC 1.3.1.98). Genes: murB (HP438_16115, A0A7Y6B7G6)
  UDP-N-acetyl-alpha-D-muramate + NADP(+) = UDP-N-acetyl-3-O-(1-carboxyvinyl)-alpha-D-glucosamine + NADPH + H(+) [RHEA:12248]
Member: glutamate racemase (EC 5.1.1.3). Genes: murI (HP438_17665, A0A7Y6EGT5)
  L-glutamate = D-glutamate [RHEA:12813]
Member: UDP-N-acetylmuramoyl-L-alanine--D-glutamate ligase (EC 6.3.2.9). Genes: murD (HP438_16095, A0A7Y6B6V1)
  UDP-N-acetyl-alpha-D-muramoyl-L-alanine + D-glutamate + ATP = UDP-N-acetyl-alpha-D-muramoyl-L-alanyl-D-glutamate + ADP + phosphate + H(+) [RHEA:16429]
Member: UDP-N-acetylglucosamine 1-carboxyvinyltransferase (EC 2.5.1.7). Genes: murA (HP438_05950, A0A7Y6B3Y8)
  phosphoenolpyruvate + UDP-N-acetyl-alpha-D-glucosamine = UDP-N-acetyl-3-O-(1-carboxyvinyl)-alpha-D-glucosamine + phosphate [RHEA:18681]
Member: UDP-N-acetylmuramate--L-alanine ligase (EC 6.3.2.8). Genes: murC (HP438_16110, A0A7Y6B6T6)
  UDP-N-acetyl-alpha-D-muramate + L-alanine + ATP = UDP-N-acetyl-alpha-D-muramoyl-L-alanine + ADP + phosphate + H(+) [RHEA:23372]
Member: UDP-N-acetylmuramoyl-L-alanyl-D-glutamate--2,6-diaminopimelate ligase (EC 6.3.2.13). Genes: murE (HP438_16080, A0A7Y6EHY3)
  UDP-N-acetyl-alpha-D-muramoyl-L-alanyl-D-glutamate + meso-2,6-diaminopimelate + ATP = UDP-N-acetyl-alpha-D-muramoyl-L-alanyl-gamma-D-glutamyl-meso-2,6-diaminopimelate + ADP + phosphate + H(+) [RHEA:23676]
Member: peptidoglycan glycosyltransferase (EC 2.4.99.28). Genes: mtgA (HP438_03985, A0A7Y6B2B9), HP438_01750 (A0A7Y6B317), rodA (HP438_06840, A0A7Y6B3E0), HP438_09015 (A0A7Y6B457), HP438_09680 (A0A7Y6B4E8)
  [GlcNAc-(1->4)-Mur2Ac(oyl-L-Ala-gamma-D-Glu-L-Lys-D-Ala-D-Ala)](n)-di-trans,octa-cis-undecaprenyl diphosphate + beta-D-GlcNAc-(1->4)-Mur2Ac(oyl-L-Ala-gamma-D-Glu-L-Lys-D-Ala-D-Ala)-di-trans,octa-cis-undecaprenyl diphosphate = [GlcNAc-(1->4)-Mur2Ac(oyl-L-Ala-gamma-D-Glu-L-Lys-D-Ala-D-Ala)](n+1)-di-trans,octa-cis-undecaprenyl diphosphate + di-trans,octa-cis-undecaprenyl diphosphate + H(+) [RHEA:23708]
Member: UDP-N-acetylmuramoyl-tripeptide--D-alanyl-D-alanine ligase (EC 6.3.2.10). Genes: murF (HP438_16085, A0A7Y6B6V9)
  D-alanyl-D-alanine + UDP-N-acetyl-alpha-D-muramoyl-L-alanyl-gamma-D-glutamyl-meso-2,6-diaminopimelate + ATP = UDP-N-acetyl-alpha-D-muramoyl-L-alanyl-gamma-D-glutamyl-meso-2,6-diaminopimeloyl-D-alanyl-D-alanine + ADP + phosphate + H(+) [RHEA:28374]
Member: phospho-N-acetylmuramoyl-pentapeptide-transferase (EC 2.7.8.13). Genes: mraY (HP438_16090, A0A7Y6B6U9)
  UDP-N-acetyl-alpha-D-muramoyl-L-alanyl-gamma-D-glutamyl-meso-2,6-diaminopimeloyl-D-alanyl-D-alanine + di-trans,octa-cis-undecaprenyl phosphate = di-trans,octa-cis-undecaprenyl diphospho-N-acetyl-alpha-D-muramoyl-L-alanyl-D-glutamyl-meso-2,6-diaminopimeloyl-D-alanyl-D-alanine + UMP [RHEA:28386]
Member: undecaprenyldiphospho-muramoylpentapeptide beta-N-acetylglucosaminyltransferase (EC 2.4.1.227). Genes: murG (HP438_16105, A0A7Y6B866)
  di-trans,octa-cis-undecaprenyl diphospho-N-acetyl-alpha-D-muramoyl-L-alanyl-D-glutamyl-meso-2,6-diaminopimeloyl-D-alanyl-D-alanine + UDP-N-acetyl-alpha-D-glucosamine = di-trans,octa-cis-undecaprenyl diphospho-[N-acetyl-alpha-D-glucosaminyl-(1->4)]-N-acetyl-alpha-D-muramoyl-L-alanyl-D-glutamyl-meso-2,6-diaminopimeloyl-D-alanyl-D-alanine + UDP + H(+) [RHEA:31227]
Other members. Genes: HP438_04780 (A0A7Y6B471), murJ (HP438_04185, A0A7Y6B488), HP438_12140 (A0A7Y6B5C3), HP438_12235 (A0A7Y6B5D6), HP438_00925 (A0A7Y6EFN1), HP438_17820 (A0A7Y6EIR0), HP438_17600 (A0A7Y6EIX2)

Pathway: peptidoglycan biosynthesis (cell wall biogenesis) in Sphingomonas zeae.
